Pathway: Propanoate metabolism - Knoellia sp. S7-12
KEGG pathway kno00640
Organism: Knoellia sp. S7-12 (Prokaryotes > Bacteria > Actinomycetota > Knoellia)
Derived from the reference map by orthology, which does not show that the pathway is active here.
Only part of this genome's gene assignments is listed here.
Class: Metabolism > Carbohydrate metabolism

## Propanoyl-CoA metabolism, propanoyl-CoA => succinyl-CoA (module M00741, partly present)
(1) Propanoyl-CoA => (S)-Methylmalonyl-CoA. Reaction R01859.
(2) (S)-Methylmalonyl-CoA <=> (R)-Methylmalonyl-CoA. (R)-Methylmalonyl-CoA <=> (S)-Methylmalonyl-CoA (R02765, EC 5.1.99.1). Catalysed by methylmalonyl-CoA/ethylmalonyl-CoA epimerase: mce (V6K52_06585).
(3) (R)-Methylmalonyl-CoA <=> Succinyl-CoA (R00833, EC 5.4.99.2). Catalysed by methylmalonyl-CoA mutase: V6K52_05470, scpA (V6K52_05475).

## Further reactions
Propenoyl-CoA <=> 3-Hydroxypropionyl-CoA. 3-Hydroxypropionyl-CoA <=> Propenoyl-CoA + H2O (R03045, EC 4.2.1.17). Catalysed by 3-hydroxyacyl-CoA dehydrogenase / enoyl-CoA hydratase / 3-hydroxybutyryl-CoA epimerase: V6K52_02165.
3-Oxopropanoate => Acetyl-CoA. 3-Oxopropanoate + CoA + NAD+ <=> Acetyl-CoA + CO2 + NADH + H+ (R00705, EC 1.2.1.18, 1.2.1.27). Catalysed by malonate-semialdehyde dehydrogenase (acetylating) / methylmalonate-semialdehyde dehydrogenase: V6K52_03870.
3-Oxopropanoate => Acetyl-CoA. 3-Oxopropanoate + CoA + NADP+ <=> Acetyl-CoA + CO2 + NADPH + H+ (R00706, EC 1.2.1.18). Catalysed by malonate-semialdehyde dehydrogenase (acetylating) / methylmalonate-semialdehyde dehydrogenase: V6K52_03870.
(Z)-But-2-ene-1,2,3-tricarboxylate <=> (2S,3R)-3-Hydroxybutane-1,2,3-tricarboxylate. (2S,3R)-3-Hydroxybutane-1,2,3-tricarboxylate <=> (Z)-But-2-ene-1,2,3-tricarboxylate + H2O (R04425, EC 4.2.1.99). Catalysed by aconitate hydratase A / 2-methylisocitrate dehydratase: acnA (V6K52_11520).
Propanoyl-CoA <=> Propionyladenylate. Propionyladenylate + CoA <=> AMP + Propanoyl-CoA (R00926, EC 6.2.1.1). Catalysed by acetyl-CoA synthetase: acs (V6K52_03040).
Propionyladenylate <=> Propanoate. ATP + Propanoate <=> Diphosphate + Propionyladenylate (R01354, EC 6.2.1.1). Catalysed by acetyl-CoA synthetase: acs.
Thiamin diphosphate + 2-Oxobutanoate => 2-(alpha-Hydroxypropyl)thiamine diphosphate. 2-Oxobutanoate + Thiamin diphosphate <=> 2-(alpha-Hydroxypropyl)thiamine diphosphate + CO2 (R10996, EC 1.2.4.4). Catalysed by 2-oxoisovalerate dehydrogenase E1 component subunit alpha: pdhA (V6K52_01585).
2-(alpha-Hydroxypropyl)thiamine diphosphate + Enzyme N6-(lipoyl)lysine <=> Enzyme N6-(S-propyldihydrolipoyl)lysine + Thiamin diphosphate (R10997, EC 1.2.4.4). Catalysed by 2-oxoisovalerate dehydrogenase E1 component subunit alpha: pdhA.
Enzyme N6-(dihydrolipoyl)lysine => Enzyme N6-(lipoyl)lysine. Enzyme N6-(dihydrolipoyl)lysine + NAD+ <=> Enzyme N6-(lipoyl)lysine + NADH + H+ (R07618, EC 1.8.1.4). Catalysed by dihydrolipoyl dehydrogenase: lpdA (V6K52_07825), lpdA (V6K52_12015).
beta-Alanine <=> 3-Oxopropanoate. beta-Alanine + 2-Oxoglutarate <=> 3-Oxopropanoate + L-Glutamate (R00908, EC 2.6.1.19). Catalysed by 4-aminobutyrate aminotransferase / (S)-3-amino-2-methylpropionate transaminase / 5-aminovalerate transaminase: gabT (V6K52_06755).
(S)-Methylmalonate semialdehyde => Propanoyl-CoA. (S)-Methylmalonate semialdehyde + CoA + NAD+ <=> Propanoyl-CoA + CO2 + NADH + H+ (R00935, EC 1.2.1.27). Catalysed by malonate-semialdehyde dehydrogenase (acetylating) / methylmalonate-semialdehyde dehydrogenase: V6K52_03870.
Succinate <=> Succinyl-CoA. ATP + Succinate + CoA <=> ADP + Orthophosphate + Succinyl-CoA (R00405, EC 6.2.1.5). Catalysed by succinyl-CoA synthetase alpha subunit: sucD (V6K52_15365); succinyl-CoA synthetase beta subunit: sucC (V6K52_15370).
